Pathway: Chloroalkane and chloroalkene degradation - Shewanella spartinae
KEGG pathway sspa00625
Organism: Shewanella spartinae (Prokaryotes > Bacteria > other Gammaproteobacteria > Shewanella)
Derived from the reference map by orthology, which does not show that the pathway is active here.
Class: Metabolism > Xenobiotics biodegradation and metabolism

Reactions:
* trans-3-Chloro-2-propene-1-ol => trans-3-Chloroallyl aldehyde. trans-3-Chloro-2-propene-1-ol + NAD+ <=> trans-3-Chloroallyl aldehyde + NADH + H+ (R05233, EC 1.1.1.1). Catalysed by S-(hydroxymethyl)glutathione dehydrogenase / alcohol dehydrogenase: K0I31_08000; acetaldehyde dehydrogenase / alcohol dehydrogenase: adhE (K0I31_09865); alcohol dehydrogenase: yiaY (K0I31_05900).
* cis-3-Chloro-2-propene-1-ol => cis-3-Chloroallyl aldehyde. cis-3-Chloro-2-propene-1-ol + NAD+ <=> cis-3-Chloroallyl aldehyde + NADH + H+ (R05234, EC 1.1.1.1). Catalysed by S-(hydroxymethyl)glutathione dehydrogenase / alcohol dehydrogenase: K0I31_08000; acetaldehyde dehydrogenase / alcohol dehydrogenase: adhE; alcohol dehydrogenase: yiaY.
